O-Antigen nucleotide sugar biosynthesis - Poeciliopsis prolifica (blackstripe livebearer)
KEGG pathway pprl00541
Organism: Poeciliopsis prolifica (blackstripe livebearer) (Eukaryotes > Animals > Fishes > other Teleostei)
Genes are placed on KEGG's reference pathway by orthology. The organism may not use every step.
Class: Metabolism > Glycan biosynthesis and metabolism

[CMP-Neu5Ac/Neu5Gc biosynthesis, animals, UDP-GlcNAc => CMP-Neu5Ac => CMP-Neu5Gc (module M00955, complete in this genome)]
Step 1: UDP-N-acetyl-alpha-D-glucosamine => N-Acetyl-D-mannosamine. UDP-N-acetyl-alpha-D-glucosamine + H2O <=> N-Acetyl-D-mannosamine + UDP (R00414, EC 3.2.1.183). Catalysed by bifunctional UDP-N-acetylglucosamine 2-epimerase / N-acetylmannosamine kinase: gne (129367117).
Step 2: N-Acetyl-D-mannosamine => N-Acetyl-D-mannosamine 6-phosphate. ATP + N-Acetyl-D-mannosamine <=> ADP + N-Acetyl-D-mannosamine 6-phosphate (R02705, EC 2.7.1.60). Catalysed by bifunctional UDP-N-acetylglucosamine 2-epimerase / N-acetylmannosamine kinase: gne.
Step 3: N-Acetyl-D-mannosamine 6-phosphate <=> N-Acetylneuraminate 9-phosphate. N-Acetylneuraminate 9-phosphate + Orthophosphate <=> N-Acetyl-D-mannosamine 6-phosphate + Phosphoenolpyruvate + H2O (R04435, EC 2.5.1.56, 2.5.1.57). Catalysed by sialic acid synthase: nansa (129367361).
Step 4: N-Acetylneuraminate 9-phosphate => N-Acetylneuraminate. N-Acetylneuraminate 9-phosphate + H2O <=> N-Acetylneuraminate + Orthophosphate (R01805, EC 3.1.3.29). Catalysed by N-acylneuraminate-9-phosphatase: nanp (129352637).
Step 5: N-Acetylneuraminate <=> CMP-N-acetylneuraminate. CTP + N-Acetylneuraminate <=> Diphosphate + CMP-N-acetylneuraminate (R01117, EC 2.7.7.43). Catalysed by N-acylneuraminate/3-deoxy-D-glycero-D-galacto-nononate cytidylyltransferase: 129356659, 129379873.
Step 6: CMP-N-acetylneuraminate => CMP-N-glycoloylneuraminate. CMP-N-acetylneuraminate + 2 Ferrocytochrome b5 + Oxygen + 2 H+ <=> CMP-N-glycoloylneuraminate + 2 Ferricytochrome b5 + H2O (R01115, EC 1.14.18.2). Catalysed by CMP-N-acetylneuraminate monooxygenase: cmah (129376234).

[GDP-L-Fuc biosynthesis, GDP-Man => GDP-L-Fuc (module M01016, complete in this genome)]
Step 1: GDP-mannose => GDP-4-dehydro-6-deoxy-D-mannose. GDP-mannose <=> GDP-4-dehydro-6-deoxy-D-mannose + H2O (R00888, EC 4.2.1.47). Catalysed by GDPmannose 4,6-dehydratase: gmds (129372933).
Step 2: GDP-4-dehydro-6-deoxy-D-mannose => GDP-L-fucose. GDP-L-fucose + NADP+ <=> GDP-4-dehydro-6-deoxy-D-mannose + NADPH + H+ (R05692, EC 1.1.1.271). Catalysed by GDP-L-fucose synthase: 129372938.

[Further reactions]
  D-Mannose 6-phosphate => 3-Deoxy-D-glycero-D-galacto-non-2-ulopyranosonate 9-phosphate. Phosphoenolpyruvate + D-Mannose 6-phosphate + H2O <=> 3-Deoxy-D-glycero-D-galacto-non-2-ulopyranosonate 9-phosphate + Orthophosphate (R11439, EC 2.5.1.132). Catalysed by sialic acid synthase: nansa.
  3-Deoxy-D-glycero-D-galacto-non-2-ulopyranosonate => CMP-3-deoxy-D-glycero-D-galacto-non-2-ulopyranosonate. CTP + 3-Deoxy-D-glycero-D-galacto-non-2-ulopyranosonate <=> Diphosphate + CMP-3-deoxy-D-glycero-D-galacto-non-2-ulopyranosonate (R11441, EC 2.7.7.92). Catalysed by N-acylneuraminate/3-deoxy-D-glycero-D-galacto-nononate cytidylyltransferase: 129356659, 129379873.
  D-Mannose 1-phosphate <=> GDP-mannose. GTP + D-Mannose 1-phosphate <=> Diphosphate + GDP-mannose (R00885, EC 2.7.7.13). Catalysed by mannose-1-phosphate guanylyltransferase: gmppaa (129361466), gmppb (129372895).
  Ferrocytochrome b5 + N-Acetylneuraminate => Ferricytochrome b5 + N-Glycoloyl-neuraminate. N-Acetylneuraminate + 2 Ferrocytochrome b5 + Oxygen + 2 H+ <=> N-Glycoloyl-neuraminate + 2 Ferricytochrome b5 + H2O (R01803, EC 1.14.18.2). Catalysed by CMP-N-acetylneuraminate monooxygenase: cmah.
  N-Glycoloyl-neuraminate <=> CMP-N-glycoloylneuraminate. CTP + N-Glycoloyl-neuraminate <=> Diphosphate + CMP-N-glycoloylneuraminate (R04215, EC 2.7.7.43). Catalysed by N-acylneuraminate/3-deoxy-D-glycero-D-galacto-nononate cytidylyltransferase: 129356659, 129379873.
  Ferricytochrome b5 => Ferrocytochrome b5. NADH + 2 Ferricytochrome b5 <=> NAD+ + 2 Ferrocytochrome b5 + H+ (R00100, EC 1.6.2.2). Catalysed by cytochrome-b5 reductase: 129351524, 129353766, 129361716.
  N-Acetylneuraminate => N-Acetyl-D-mannosamine. N-Acetylneuraminate <=> N-Acetyl-D-mannosamine + Pyruvate (R01811, EC 4.1.3.3). Catalysed by N-acetylneuraminate lyase: npl (129369381).
  D-Glucose 1-phosphate <=> UDP-glucose. UTP + D-Glucose 1-phosphate <=> Diphosphate + UDP-glucose (R00289, EC 2.7.7.9). Catalysed by UTP--glucose-1-phosphate uridylyltransferase: ugp2b (129359577).
  N-Acetyl-alpha-D-glucosamine 1-phosphate => UDP-N-acetyl-alpha-D-glucosamine. UTP + N-Acetyl-alpha-D-glucosamine 1-phosphate <=> Diphosphate + UDP-N-acetyl-alpha-D-glucosamine (R00416, EC 2.7.7.23). Catalysed by UDP-N-acetylglucosamine/UDP-N-acetylgalactosamine diphosphorylase: 129354281, 129354999, uap1 (129376173).

[Modules complete in this genome]
  CMP-Neu5Ac/Neu5Gc biosynthesis, animals, UDP-GlcNAc => CMP-Neu5Ac => CMP-Neu5Gc (M00955)
  GDP-L-Fuc biosynthesis, GDP-Man => GDP-L-Fuc (M01016)
